Tetrahydrofolate biosynthesis in Microstroma glucosiphilum

Class: Cofactor biosynthesis. Proteins placed by automatic annotation (unreviewed entries).

Sub-pathway: 4-aminobenzoate from chorismate
Step 1 of 2: aminodeoxychorismate synthase (EC 2.6.1.85). Genes: BCV69DRAFT_292371 (A0A316UCW5)
  chorismate + L-glutamine = 4-amino-4-deoxychorismate + L-glutamate [RHEA:11672]

Sub-pathway: 7,8-dihydrofolate from 2-amino-4-hydroxy-6-hydroxymethyl-7,8-dihydropteridine diphosphate and 4-aminobenzoate
Step 1 of 2: dihydropteroate synthase (EC 2.5.1.15); 2-amino-4-hydroxy-6-hydroxymethyldihydropteridine diphosphokinase (EC 2.7.6.3). Genes: BCV69DRAFT_285356 (A0A316TXB4)
  (7,8-dihydropterin-6-yl)methyl diphosphate + 4-aminobenzoate = 7,8-dihydropteroate + diphosphate [RHEA:19949]
  6-hydroxymethyl-7,8-dihydropterin + ATP = (7,8-dihydropterin-6-yl)methyl diphosphate + AMP + H(+) [RHEA:11412]
